Carotenoid biosynthesis in Frankia sp. (strain EAN1pec)
Subsystem of Path2Models BMID000000140588, a genome-scale metabolic model of Frankia sp. (strain EAN1pec). It holds 4 reactions and 5 genes.
The model assigns no subsystems; reactions are grouped by the KEGG pathway of their KEGG reaction, so a group may be only a fragment of its pathway. Arrows are two-way because the pipeline did not curate directions.

1. Geranylgeranyl-diphosphate:geranylgeranyl-diphosphate geranylgeranyltransferase, EC 2.5.1.32, 2.5.1.99
   2 Geranylgeranyl diphosphate ⇌ diphosphate(3-) + (1R,2R,3R)-prephytoene diphosphate  (intracellular)
   Genes: Franean1_5132 or Franean1_5716
   KEGG R02065

2. prephytoene diphosphate:geranylgeranyl-diphosphate geranylgeranyltransferase, EC 2.5.1.32
   diphosphate(3-) + 15-cis-phytoene ⇌ (1R,2R,3R)-prephytoene diphosphate  (intracellular)
   Genes: Franean1_5132 or Franean1_5716
   KEGG R04218

3. prephytoene diphosphate:geranylgeranyl-diphosphate geranylgeranyltransferase, EC 2.5.1.32, 2.5.1.99
   diphosphate(3-) + all-trans-phytoene ⇌ (1R,2R,3R)-prephytoene diphosphate  (intracellular)
   Genes: Franean1_5132 or Franean1_5716 or MetaCyc_GHPI_5148_MONOMER or MetaCyc_GHPI_5743_MONOMER or MetaCyc_GHPI_5744_MONOMER
   KEGG R07270

4. farnesyl-diphosphate:farnesyl-diphosphate farnesyltransferase, EC 2.5.1.-, 2.5.1.103, 2.5.1.21, 2.5.1.96
   2 Farnesyl diphosphate ⇌ diphosphate(3-) + presqualene diphosphate  (intracellular)
   Genes: MetaCyc_GHPI_5148_MONOMER or MetaCyc_GHPI_5743_MONOMER or MetaCyc_GHPI_5744_MONOMER
   KEGG R00702